# Solute transport > channels > VIC superfamily > voltage-gated potassium cation channel (AKT/SKOR/GORK)

Organism: Populus trichocarpa
Source: MapMan bin assignment (PLAZA 5.0)

Genes assigned to this bin (12):
LOC127905454 LOC18096622 LOC18106590 LOC18107645 LOC7454003 LOC7458988 LOC7459010 LOC7463003 LOC7471553 LOC7471573 LOC7487407 LOC7497636

Identifier: 24.3.2.2
Parent bin: Solute transport > channels > VIC superfamily
